MapMan bin: Protein modification > phosphorylation > TKL protein kinase superfamily > protein kinase (L-lectin)
Species: Malus domestica
Database: MapMan bin assignment (PLAZA 5.0)
Identifier: 18.4.1.19
Parent bin: Protein modification > phosphorylation > TKL protein kinase superfamily

Genes assigned to this bin (52):
MD01G1137300 MD01G1137400 MD01G1137500 MD01G1137600 MD01G1137700 MD01G1230400 MD03G1026600 MD03G1228000 MD03G1232900 MD03G1233100 MD03G1233600 MD03G1233700 MD03G1233900 MD03G1234100 MD03G1234300 MD04G1102000 MD04G1133500 MD04G1133700 MD04G1133800 MD04G1163200 MD05G1144900 MD05G1338700 MD06G1166300 MD08G1053200 MD08G1053400
MD08G1053800 MD08G1053900 MD08G1054100 MD08G1054400 MD08G1201700 MD09G1246400 MD10G1020300 MD10G1293700 MD11G1247400 MD11G1254300 MD11G1254600 MD11G1254900 MD11G1255100 MD12G1056500 MD12G1121700 MD12G1146300 MD12G1146500 MD12G1146600 MD12G1147300 MD12G1147500 MD12G1147700 MD12G1176700 MD14G1055200 MD15G1042500 MD15G1124000
MD15G1226500 MD15G1307500
